SREBF1: predicted functional interactions
Reactome functional interaction network. Organism: Homo sapiens.

SREBF1 has a predicted functional interaction (classifier score) with AR (0.90), FBXW7 (0.91), GSK3B (0.91), HNF4A (0.93), SIN3A (0.91), SIRT1 (0.93), SMARCA4 (0.91), SMARCC1 (0.91), ZBTB7C (0.91).